Organism: Sus scrofa

Ligands in cell-cell communication lists:
AGRP (Agouti-related protein): listed by ConnectomeDB2025; inferred from the human pair; PMID 9450927
ASIP (Agouti-signaling protein): listed by ConnectomeDB2025; inferred from the human pair; PMID 9058374
POMC (Pro-opiomelanocortin): listed by ConnectomeDB2025; inferred from the human pair; PMID 10942578, 11041375, 1516719, 7774675
SPAG11: listed by ConnectomeDB2025; inferred from the human pair; PMID 22364200

Receptor: MC1R
Protein name: Melanocyte-stimulating hormone receptor